L-arabinose degradation via L-ribulose in Echinicola soli

Class: Carbohydrate degradation. Proteins placed by automatic annotation (unreviewed entries).

Sub-pathway: D-xylulose 5-phosphate from L-arabinose (bacterial route)
Step 1 of 3: L-arabinose isomerase (EC 5.3.1.4). Genes: araA (FKX85_09140, A0A514CH98)
  beta-L-arabinopyranose = L-ribulose [RHEA:14821]
Step 2 of 3: ribulokinase (EC 2.7.1.16). Genes: araB (FKX85_02210, A0A514CDL8)
  D-ribulose + ATP = D-ribulose 5-phosphate + ADP + H(+) [RHEA:17601]
  L-ribulose + ATP = L-ribulose 5-phosphate + ADP + H(+) [RHEA:22072]
